Complex: Predicted complex HNRNPLL-TBX3
Organism: Homo sapiens
Complex Portal accession: CPX-13248

Components:
TBX3 (T-box transcription factor TBX3, UniProt O15119)
HNRNPLL (Heterogeneous nuclear ribonucleoprotein L-like, UniProt Q8WVV9)

hu.MAP: huMAP3_04195.1
Evidence: machine learning method evidence used in automatic assertion (ECO:0008004)